Organism: Desulfomicrobium apsheronum. Proteins placed by automatic annotation (unreviewed entries).

Sub-pathway: 7,8-dihydroneopterin triphosphate from GTP
Step 1 of 1: GTP cyclohydrolase I (EC 3.5.4.16). Genes: folE2 (SAMN04488082_101178, A0A1I3N530)
  GTP + H2O = 7,8-dihydroneopterin 3'-triphosphate + formate + H(+) [RHEA:17473]

Pathway: 7,8-dihydroneopterin triphosphate biosynthesis (cofactor biosynthesis) in Desulfomicrobium apsheronum.
